Organism: Dethiobacter alkaliphilus AHT 1. Proteins placed by automatic annotation (unreviewed entries).

Sub-pathway: glycine from L-serine
Step 1 of 1: glycine hydroxymethyltransferase (EC 2.1.2.1). Genes: glyA (DealDRAFT_1692, C0GGD9)
  (6R)-5,10-methylene-5,6,7,8-tetrahydrofolate + glycine + H2O = (6S)-5,6,7,8-tetrahydrofolate + L-serine [RHEA:15481]

Pathway: glycine biosynthesis (amino-acid biosynthesis) in Dethiobacter alkaliphilus AHT 1.
